Purine metabolism in Sporolactobacillus laevolacticus DSM 442
Subsystem of EMBL GEMs Sporolactobacillus laevolacticus DSM 442, a genome-scale metabolic model of Sporolactobacillus laevolacticus DSM 442. It holds 3 reactions and 3 genes.
The model file names no subsystems; reactions are grouped by the subsystem or pathway that their identifiers have in BiGG, VMH, KEGG or MetaCyc, so a group may be only a fragment of its pathway.

1. Allantoin transport in via proton symport
   Allantoin [extracellular space] + H+ [extracellular space] <-> Allantoin [cytosol] + H+ [cytosol]
   Genes: WP_023510822.1

2. Deoxyadenosine kinase, EC 2.7.1.76
   ATP + Deoxyadenosine -> ADP + DAMP + H+  (cytosol)
   Genes: WP_023511605.1

3. Nucleoside diphosphate kinase  ATPIDP, EC 2.7.4.6
   ATP + IDP -> ADP + ITP  (cytosol)
   Genes: WP_023510390.1

Genes: WP_023510822.1, WP_023511605.1, WP_023510390.1